Ent-kaurene biosynthesis

Organism: Ficus carica
Source: Plant Reactome R-FCR-1119348; GO: ent-kaurene biosynthetic process (GO:0033332)

Inferred computationally, by protein orthology, from the curated rice pathway; names of forms and residue numbers follow that pathway's proteins.

Part of: Secondary metabolism

Steps in order:

Step 1: ent-copalyl diphosphate synthase
Equation: geranylgeranyl diphosphate → ent-copalyl diphosphate
Takes place in: plastid stroma
Catalysed by: FCD_00000700 [chloroplast], ent-copalyl diphosphate synthase activity (EC 5.5.1.13)
Where:
  geranylgeranyl diphosphate = 2-trans,6-trans,10-trans-geranylgeranyl diphosphate
  ent-copalyl diphosphate = 5beta,9alpha,10alpha-labda-8(20),13-dien-15-yl diphosphate
Leads to: step 2

Step 2: Ent-kaurene synthase
Equation: ent-copalyl diphosphate [plastid stroma] → PPi [chloroplast] + ent-kaur-16-ene [plastid stroma]
Catalysed by: FCD_00018675 [chloroplast], ent-kaurene synthase activity (EC 4.2.3.19)
Where:
  ent-kaur-16-ene = ent-kaurene

Participating genes (2): FCD_00000700, FCD_00018675